Tetrahydrofolate biosynthesis in Trichlorobacter lovleyi SZ

Class: Cofactor biosynthesis. Proteins placed by automatic annotation (unreviewed entries).

Sub-pathway: 7,8-dihydrofolate from 2-amino-4-hydroxy-6-hydroxymethyl-7,8-dihydropteridine diphosphate and 4-aminobenzoate
Step 2 of 2: tetrahydrofolate synthase (EC 6.3.2.17); dihydrofolate synthase (EC 6.3.2.12). Genes: Glov_1236 (B3E778)
  (6S)-5,6,7,8-tetrahydrofolyl-(gamma-L-Glu)(n) + L-glutamate + ATP = (6S)-5,6,7,8-tetrahydrofolyl-(gamma-L-Glu)(n+1) + ADP + phosphate + H(+) [RHEA:10580]
  7,8-dihydropteroate + L-glutamate + ATP = 7,8-dihydrofolate + ADP + phosphate + H(+) [RHEA:23584]
  (6R)-5,10-methylenetetrahydrofolyl-(gamma-L-Glu)(n) + L-glutamate + ATP = (6R)-5,10-methylenetetrahydrofolyl-(gamma-L-Glu)(n+1) + ADP + phosphate + H(+) [RHEA:51912]
  10-formyltetrahydrofolyl-(gamma-L-Glu)(n) + L-glutamate + ATP = 10-formyltetrahydrofolyl-(gamma-L-Glu)(n+1) + ADP + phosphate + H(+) [RHEA:51904]

Not placed at a step:
Other members. Genes: Glov_0375 (B3E1L1)
